# Propanoate metabolism - Parafrankia sp. EAN1pec
KEGG pathway fre00640
Organism: Parafrankia sp. EAN1pec (Prokaryotes > Bacteria > Actinomycetota > Parafrankia)
The steps and any description are KEGG's general ones. This genome's genes are matched to them by orthology.
Class: Metabolism > Carbohydrate metabolism

## Propanoyl-CoA metabolism, propanoyl-CoA => succinyl-CoA (module M00741, complete in this genome)
Step 1: Propanoyl-CoA => (S)-Methylmalonyl-CoA. ATP + Propanoyl-CoA + HCO3- <=> ADP + Orthophosphate + (S)-Methylmalonyl-CoA (R01859, EC 6.4.1.3). Catalysed by acetyl-CoA/propionyl-CoA/long-chain acyl-CoA carboxylase, biotin carboxylase, biotin carboxyl carrier protein: Franean1_5916; acetyl-CoA/propionyl-CoA carboxylase carboxyl transferase subunit: Franean1_1261, Franean1_3085, Franean1_3339; propionyl-CoA/long-chain acyl-CoA carboxylase carboxyl transferase subunit: Franean1_5914; acyl-CoA carboxylase epsilon subunit: Franean1_5915.
Step 2: (S)-Methylmalonyl-CoA <=> (R)-Methylmalonyl-CoA. (R)-Methylmalonyl-CoA <=> (S)-Methylmalonyl-CoA (R02765, EC 5.1.99.1). Catalysed by methylmalonyl-CoA/ethylmalonyl-CoA epimerase: Franean1_2507.
Step 3: (R)-Methylmalonyl-CoA <=> Succinyl-CoA (R00833, EC 5.4.99.2). Catalysed by methylmalonyl-CoA mutase: Franean1_1943, Franean1_1944; methylmalonyl-CoA mutase, N-terminal domain: Franean1_4310; methylmalonyl-CoA mutase, C-terminal domain: Franean1_4309.

## Further reactions
Propenoyl-CoA <=> 3-Hydroxypropionyl-CoA. 3-Hydroxypropionyl-CoA <=> Propenoyl-CoA + H2O (R03045, EC 4.2.1.17). Catalysed by 3-hydroxyacyl-CoA dehydrogenase / enoyl-CoA hydratase / 3-hydroxybutyryl-CoA epimerase: Franean1_2944.
3-Oxopropanoate => Acetyl-CoA. 3-Oxopropanoate + CoA + NAD+ <=> Acetyl-CoA + CO2 + NADH + H+ (R00705, EC 1.2.1.18, 1.2.1.27). Catalysed by malonate-semialdehyde dehydrogenase (acetylating) / methylmalonate-semialdehyde dehydrogenase: Franean1_3122, Franean1_3914.
3-Oxopropanoate => Acetyl-CoA. 3-Oxopropanoate + CoA + NADP+ <=> Acetyl-CoA + CO2 + NADPH + H+ (R00706, EC 1.2.1.18). Catalysed by malonate-semialdehyde dehydrogenase (acetylating) / methylmalonate-semialdehyde dehydrogenase: Franean1_3122, Franean1_3914.
2-Methylcitrate => (Z)-But-2-ene-1,2,3-tricarboxylate. 2-Methylcitrate <=> (Z)-But-2-ene-1,2,3-tricarboxylate + H2O (R04424, EC 4.2.1.79). Catalysed by 2-methylcitrate dehydratase: Franean1_3495.
(Z)-But-2-ene-1,2,3-tricarboxylate <=> (2S,3R)-3-Hydroxybutane-1,2,3-tricarboxylate. (2S,3R)-3-Hydroxybutane-1,2,3-tricarboxylate <=> (Z)-But-2-ene-1,2,3-tricarboxylate + H2O (R04425, EC 4.2.1.99). Catalysed by aconitate hydratase A / 2-methylisocitrate dehydratase: Franean1_2167.
(2S,3R)-3-Hydroxybutane-1,2,3-tricarboxylate <=> Succinate. (2S,3R)-3-Hydroxybutane-1,2,3-tricarboxylate <=> Pyruvate + Succinate (R00409, EC 4.1.3.30). Catalysed by methylisocitrate lyase: Franean1_3496.
Propanoyl-CoA <=> Propionyladenylate. Propionyladenylate + CoA <=> AMP + Propanoyl-CoA (R00926, EC 6.2.1.1, 6.2.1.17). Catalysed by acetyl-CoA synthetase: Franean1_1068, Franean1_3235; propionyl-CoA synthetase: Franean1_6467.
Propionyladenylate <=> Propanoate. ATP + Propanoate <=> Diphosphate + Propionyladenylate (R01354, EC 6.2.1.1, 6.2.1.17). Catalysed by acetyl-CoA synthetase: Franean1_1068, Franean1_3235; propionyl-CoA synthetase: Franean1_6467.
Thiamin diphosphate + 2-Oxobutanoate => 2-(alpha-Hydroxypropyl)thiamine diphosphate. 2-Oxobutanoate + Thiamin diphosphate <=> 2-(alpha-Hydroxypropyl)thiamine diphosphate + CO2 (R10996, EC 1.2.4.4). Catalysed by 2-oxoisovalerate dehydrogenase E1 component subunit alpha: Franean1_1597, Franean1_2499, Franean1_7267; 2-oxoisovalerate dehydrogenase E1 component subunit beta: Franean1_1596, Franean1_7268.
2-(alpha-Hydroxypropyl)thiamine diphosphate + Enzyme N6-(lipoyl)lysine <=> Enzyme N6-(S-propyldihydrolipoyl)lysine + Thiamin diphosphate (R10997, EC 1.2.4.4). Catalysed by 2-oxoisovalerate dehydrogenase E1 component subunit alpha: Franean1_1597, Franean1_2499, Franean1_7267; 2-oxoisovalerate dehydrogenase E1 component subunit beta: Franean1_1596, Franean1_7268.
Enzyme N6-(S-propyldihydrolipoyl)lysine => Enzyme N6-(dihydrolipoyl)lysine + Propanoyl-CoA. Propanoyl-CoA + Enzyme N6-(dihydrolipoyl)lysine <=> CoA + Enzyme N6-(S-propyldihydrolipoyl)lysine (R10998, EC 2.3.1.168). Catalysed by 2-oxoisovalerate dehydrogenase E2 component (dihydrolipoyl transacylase): Franean1_1595, Franean1_7269.
Enzyme N6-(dihydrolipoyl)lysine => Enzyme N6-(lipoyl)lysine. Enzyme N6-(dihydrolipoyl)lysine + NAD+ <=> Enzyme N6-(lipoyl)lysine + NADH + H+ (R07618, EC 1.8.1.4). Catalysed by dihydrolipoyl dehydrogenase: Franean1_1780, Franean1_5475.
Propanoate <=> Propanoyl phosphate. ATP + Propanoate <=> ADP + Propanoyl phosphate (R01353, EC 2.7.2.1). Catalysed by acetate kinase: Franean1_1197.
Propenoyl-CoA => Propanoyl-CoA. Propanoyl-CoA + NADP+ <=> Propenoyl-CoA + NADPH + H+ (R00919, EC 1.3.1.-). Catalysed by acrylyl-CoA reductase (NADPH): Franean1_3700.
beta-Alanine <=> 3-Oxopropanoate. beta-Alanine + 2-Oxoglutarate <=> 3-Oxopropanoate + L-Glutamate (R00908, EC 2.6.1.19). Catalysed by 4-aminobutyrate aminotransferase / (S)-3-amino-2-methylpropionate transaminase / 5-aminovalerate transaminase: Franean1_0897.
Acetyl-CoA => Malonyl-CoA. ATP + Acetyl-CoA + HCO3- <=> ADP + Orthophosphate + Malonyl-CoA (R00742, EC 6.4.1.2). Catalysed by acetyl-CoA carboxylase, biotin carboxylase subunit: Franean1_3949; acetyl-CoA carboxylase biotin carboxyl carrier protein: Franean1_0965, Franean1_3950; acetyl-CoA/propionyl-CoA/long-chain acyl-CoA carboxylase, biotin carboxylase, biotin carboxyl carrier protein: Franean1_5916; acetyl-CoA/propionyl-CoA carboxylase carboxyl transferase subunit: Franean1_1261, Franean1_3085, Franean1_3339.
(S)-Methylmalonate semialdehyde => Propanoyl-CoA. (S)-Methylmalonate semialdehyde + CoA + NAD+ <=> Propanoyl-CoA + CO2 + NADH + H+ (R00935, EC 1.2.1.27). Catalysed by malonate-semialdehyde dehydrogenase (acetylating) / methylmalonate-semialdehyde dehydrogenase: Franean1_3122, Franean1_3914.
Succinate <=> Succinyl-CoA. ATP + Succinate + CoA <=> ADP + Orthophosphate + Succinyl-CoA (R00405, EC 6.2.1.5). Catalysed by succinyl-CoA synthetase alpha subunit: Franean1_5979; succinyl-CoA synthetase beta subunit: Franean1_5980.
Hydroxyacetone => Propane-1,2-diol. Propane-1,2-diol + NAD+ <=> Hydroxyacetone + NADH + H+ (R10717, EC 1.1.1.6). Catalysed by glycerol dehydrogenase: Franean1_5962.
(S)-Lactaldehyde <=> Methylglyoxal. (S)-Lactaldehyde + NAD+ <=> Methylglyoxal + NADH + H+ (R10715, EC 1.1.1.6). Catalysed by glycerol dehydrogenase: Franean1_5962.

## Modules complete in this genome
Propanoyl-CoA metabolism, propanoyl-CoA => succinyl-CoA (M00741)
